One subsystem of EMBL GEMs Fervidicella metallireducens AeB, a genome-scale metabolic model of Fervidicella metallireducens AeB: 15 reactions and 16 genes.
The model file names no subsystems; reactions are grouped by the subsystem or pathway that their identifiers have in BiGG, VMH, KEGG or MetaCyc, so a group may be only a fragment of its pathway.

- D-Erythrose 4-phosphate + H2O + Phosphoenolpyruvate → 2-Dehydro-3-deoxy-D-arabino-heptonate 7-phosphate + Phosphate in the cytosol. 3-deoxy-D-arabino-heptulosonate 7-phosphate synthetase (EC 2.5.1.54), encoded by WP_035379760.1.
- 2-Dehydro-3-deoxy-D-arabino-heptonate 7-phosphate → 3-Dehydroquinate + Phosphate in the cytosol. 3-dehydroquinate synthase (EC 4.2.3.4), encoded by WP_084478216.1.
- 3-Dehydroquinate → 3-Dehydroshikimate + H2O in the cytosol. 3-dehydroquinate dehydratase, irreversible (EC 4.2.1.10), encoded by WP_035377476.1.
- 3-Dehydroshikimate + H+ + NADPH ⇌ NADP+ + Shikimate in the cytosol. Shikimate dehydrogenase (EC 1.1.1.282), encoded by WP_035377443.1.
- ATP + Shikimate → ADP + H+ + Shikimate 5-phosphate in the cytosol. Shikimate kinase (EC 2.7.1.71), encoded by WP_035377535.1.
- Phosphoenolpyruvate + Shikimate 5-phosphate ⇌ 5-O-(1-Carboxyvinyl)-3-phosphoshikimate + Phosphate in the cytosol. 3-phosphoshikimate 1-carboxyvinyltransferase (EC 2.5.1.19), encoded by WP_035379373.1.
- 5-O-(1-Carboxyvinyl)-3-phosphoshikimate → Chorismate + Phosphate in the cytosol. Chorismate synthase (EC 4.2.3.5), encoded by WP_035378261.1.
- Chorismate → Prephenate in the cytosol. Chorismate mutase (EC 5.4.99.5), encoded by WP_035377623.1 or WP_035379760.1 or WP_035379821.1.
- H+ + Prephenate → CO2 + H2O + Phenylpyruvate in the cytosol. Prephenate dehydratase (EC 4.2.1.91), no gene assigned.
- CoA + Phenylpyruvate + Ferredoxin (oxidized form 4:2) ⇌ CO2 + H+ + Phenylacetyl-CoA + Ferredoxin (reduced form 4:2) in the cytosol. Indolepyruvate ferredoxin oxidoreductase (phenylpyvurate), encoded by WP_035377825.1 and WP_035377826.1.
- 3-(4-Hydroxyphenyl)pyruvate + CoA + Ferredoxin (oxidized form 4:2) ⇌ CO2 + H+ + 4 Hydroxyphenylacetyl CoA C29H42N7O18P3S + Ferredoxin (reduced form 4:2) in the cytosol. Indolepyruvate ferredoxin oxidoreductase (hydroxyphenylpyvurate), encoded by WP_035377825.1 and WP_035377826.1.
- 2-Oxoglutarate + L-Phenylalanine ⇌ L-Glutamate + Phenylpyruvate in the cytosol. Phenylalanine transaminase (EC 2.6.1.9), encoded by WP_035378039.1 or WP_035379397.1 or WP_035380127.1 or WP_035380513.1.
- 2-Oxoglutarate + L-Tyrosine ⇌ 3-(4-Hydroxyphenyl)pyruvate + L-Glutamate in the cytosol. Tyrosine transaminase (EC 2.6.1.1, 2.6.1.5, 2.6.1.57), encoded by WP_035378039.1 or WP_035379397.1 or WP_035380127.1 or WP_035380513.1.
- H+ + Indolepyruvate ⇌ CO2 + Indole 3 acetaldehyde in the cytosol. Indole 3 pyruvate decarboxylase (EC 4.1.1.74), no gene assigned.
- H2O + L-Tryptophan ⇌ Indole + Ammonium + Pyruvate in the cytosol. Tryptophanase (L-tryptophan) (EC 4.1.99.1), encoded by WP_035378952.1.

Genes: WP_035377623.1, WP_035379760.1, WP_035379821.1, WP_035378261.1, WP_084478216.1, WP_035377476.1, WP_035377825.1, WP_035377826.1, WP_035378039.1, WP_035379397.1, WP_035380127.1, WP_035380513.1, WP_035379373.1, WP_035377443.1, WP_035377535.1, WP_035378952.1

Subsystem: Tyrosine, Tryptophan, and Phenylalanine Metabolism